Organism: Anthoceros agrestis
Source: MapMan bin assignment (PLAZA 5.0)

Genes assigned to this bin (1):
- AagrBONN_evm.TU.Sc2ySwM_117.2486

MapMan bin: Lipid metabolism > lipid trafficking > endoplasmic reticulum-plastid lipid transfer > TGD lipid importer complex > ATPase component TGD3
Identifier: 5.8.2.2.3
Parent bin: Lipid metabolism > lipid trafficking > endoplasmic reticulum-plastid lipid transfer > TGD lipid importer complex
